Pathway: Two-component system - Kosakonia cowanii
KEGG pathway kco02020
Organism: Kosakonia cowanii (Prokaryotes > Bacteria > Enterobacteria > Kosakonia)
Genes are placed on KEGG's reference pathway by orthology. The organism may not use every step.
Class: Environmental Information Processing > Signal transduction

## Interactions and regulation (reference wiring, genes placed by orthology)
* Orthophosphate is linked to phoR (relation type not given).
* phoR activates BWI95_10790 [phoB] by phosphorylation.
* BWI95_10790 [phoB] induces expression of BWI95_10725 [ALP].
* Magnesium cation is linked to BWI95_14480 [phoQ] (relation type not given).
* BWI95_14480 [phoQ] activates BWI95_14485 [phoP] by phosphorylation.
* BWI95_14485 [phoP] induces expression of BWI95_15005 [phoN].
* Polymyxin B is linked to BWI95_14480 [phoQ] (relation type not given).
* Potassium cation is linked to BWI95_09455 [envZ] (relation type not given).
* BWI95_09455 [envZ] activates BWI95_09460 [ompR] by phosphorylation.
* BWI95_09460 [ompR] induces expression of BWI95_20830 [ompC] and BWI95_13525 [ompF].
* BWI95_15635 [rstB] activates BWI95_15640 [rstA] by phosphorylation.
* BWI95_01075 [cpxA] activates BWI95_01070 [cpxR] by phosphorylation.
* BWI95_01070 [cpxR] induces expression of BWI95_07010 [mzrA].
* BWI95_07010 [mzrA] activates BWI95_09455 [envZ].
* BWI95_02225 [creC] activates BWI95_02230 [creB] by phosphorylation.
* Fe3+ is linked to BWI95_12660 [basS] (relation type not given).
* BWI95_12660 [basS] activates BWI95_12665 [basR] by phosphorylation.
* BWI95_12665 [basR] induces expression of BWI95_09175 [arnB].
* BWI95_20255 [baeS] activates BWI95_20260 [baeR] by phosphorylation.
* BWI95_20260 [baeR] induces expression of BWI95_20250 [mdtD] and BWI95_21975 [acrD].
* BWI95_20260 [baeR] represses expression of BWI95_20235 [mdtA], BWI95_20240 [mdtB] and BWI95_20245 [mdtC].
* L-Noradrenaline/L-Adrenaline activates BWI95_06695 [qseC].
* BWI95_06695 [qseC] activates BWI95_06690 [qseB] by phosphorylation.
* BWI95_06690 [qseB] induces expression of BWI95_04765 [fliC] group (BWI95_04765 [fliC], BWI95_15150 [fliC], BWI95_17980 [fliC], BWI95_19495 [fliC], BWI95_19500 [fliC], BWI95_19505 [fliC], BWI95_19510 [fliC]), fliA/BWI95_02570 [fliA], BWI95_04785 [motA]/BWI95_19275 [motA], BWI95_04630 [flhD]/BWI95_04795 [flhD]/BWI95_19285 [flhD] and BWI95_04635 [flhC]/BWI95_04790 [flhC]/BWI95_19280 [flhC].
* Potassium cation activates BWI95_12305 [kdpD].
* BWI95_12305 [kdpD] activates BWI95_12300 [kdpE] by phosphorylation.
* BWI95_12300 [kdpE] induces expression of BWI95_12320 [kdpA].
* L-Noradrenaline/L-Adrenaline is linked to BWI95_06695 [qseC] (relation type not given).

## Genes
* phoR (BWI95_10795): two-component system sensor histidine kinase PhoR [K07636; EC 2.7.13.3]
* BWI95_10790: DNA-binding response regulator [K07657]
* BWI95_10725: alkaline phosphatase [K01077; EC 3.1.3.1]
* BWI95_07895: phosphate ABC transporter substrate-binding protein PstS [K02040]
* BWI95_14480: sensor protein PhoQ [K07637; EC 2.7.13.3]
* BWI95_14485: DNA-binding response regulator [K07660]
* BWI95_15005: phosphatase PAP2 family protein [K09474; EC 3.1.3.2]
* BWI95_09455: two-component sensor histidine kinase [K07638; EC 2.7.13.3]
* BWI95_09460: DNA-binding response regulator [K07659]
* BWI95_20830: porin OmpC [K09475]
* BWI95_13525: phosphoporin PhoE [K09476]
* BWI95_01075: two-component system sensor histidine kinase CpxA [K07640; EC 2.7.13.3]
* BWI95_01070: DNA-binding response regulator [K07662]
* BWI95_07010: EnvZ/OmpR regulon moderator [K25864]
* BWI95_15635: two-component system sensor histidine kinase RstB [K07639; EC 2.7.13.3]
* BWI95_15640: two-component system response regulator RstA [K07661]
* BWI95_02225: two-component system sensor histidine kinase CreC [K07641; EC 2.7.13.3]
* BWI95_02230: two-component system response regulator CreB [K07663]
* BWI95_20255: two-component system sensor histidine kinase BaeA [K07642; EC 2.7.13.3]
* BWI95_20260: two-component system response regulator BaeR [K07664]
* BWI95_20235: multidrug transporter subunit MdtA [K07799]
* BWI95_20240: multidrug transporter subunit MdtB [K07788]
* BWI95_20245: multidrug transporter subunit MdtC [K07789]
* BWI95_20250: multidrug transporter subunit MdtD [K18326]
* BWI95_21975: aminoglycoside/multidrug transporter subunit AcrD [K18324]
* BWI95_12660: two-component system sensor histidine kinase BasS [K07643; EC 2.7.13.3]
* BWI95_12665: two-component system response regulator BasR [K07771]
* BWI95_09175: UDP-4-amino-4-deoxy-L-arabinose--oxoglutarate aminotransferase [K07806; EC 2.6.1.87]
* BWI95_12010: heavy metal RND transporter [K07796]
* BWI95_12005: copper-binding protein [K07810]
* BWI95_12015: efflux transporter periplasmic adaptor subunit [K07798]
* BWI95_12020: cation transporter [K07787]
* BWI95_21530: two-component sensor histidine kinase [K29146; EC 2.7.13.3]
* BWI95_21525: DNA-binding response regulator [K29147]
* BWI95_21520: hydroxyisourate hydrolase [K07127; EC 3.5.2.17]
* BWI95_07615: mononuclear molybdenum enzyme YedY [K07147; EC 1.8.-.-]
* BWI95_07620: sulfoxide reductase heme-binding subunit YedZ [K17247]
* BWI95_06695: two-component sensor histidine kinase [K07645; EC 2.7.13.3]
* BWI95_06690: DNA-binding response regulator [K07666]
* BWI95_04630: flagellar transcriptional activator FlhD [K02403]
* BWI95_04795: flagellar transcriptional activator FlhD [K02403]
* BWI95_19285: flagellar transcriptional activator FlhD [K02403]
* BWI95_04635: transcriptional activator FlhC [K02402]
* BWI95_04790: transcriptional activator FlhC [K02402]
* BWI95_19280: transcriptional activator FlhC [K02402]
* BWI95_04765: flagellin [K02406]
* BWI95_15150: flagellin [K02406]
* BWI95_17980: flagellin [K02406]
* BWI95_19495: flagellin [K02406]
* BWI95_19500: flagellin [K02406]
* BWI95_19505: flagellin [K02406]
* BWI95_19510: flagellin [K02406]
* BWI95_02570: RNA polymerase sigma factor FliA [K02405]
* fliA (BWI95_04800): RNA polymerase sigma factor FliA [K02405]
* fliA (BWI95_19430): RNA polymerase sigma factor FliA [K02405]
* BWI95_04785: flagellar motor stator protein MotA [K02556]
* BWI95_19275: flagellar motor stator protein MotA [K02556]
* BWI95_12305: two-component system sensor histidine kinase KdbD [K07646; EC 2.7.13.3]
* BWI95_12300: two-component system response regulator KdpE [K07667]
* BWI95_12320: potassium-transporting ATPase subunit KdpA [K01546]
* BWI95_12315: potassium-transporting ATPase subunit
* BWI95_12310: potassium-transporting ATPase subunit
